EMBL GEMs Desulfospira joergensenii DSM 10085: Glycolysis / Gluconeogenesis
Organism: Desulfospira joergensenii DSM 10085
19 reactions and 26 genes.
The model file names no subsystems; reactions are grouped by the subsystem or pathway that their identifiers have in BiGG, VMH, KEGG or MetaCyc, so a group may be only a fragment of its pathway.

reaction | equation | compartment | EC | gene rule | PMID
Enolase | D-Glycerate 2-phosphate <-> H2O + Phosphoenolpyruvate | cytosol | 4.2.1.11 | WP_022664150.1 | -
Pyruvate kinase | ADP + H+ + Phosphoenolpyruvate -> ATP + Pyruvate | cytosol | 2.7.1.40 | WP_022668648.1 | -
L-lactate dehydrogenase | L-Lactate + NAD+ <-> H+ + NADH + Pyruvate | cytosol | 1.1.1.27 | WP_022663933.1 | -
Phosphoenolpyruvate synthase | ATP + H2O + Pyruvate -> AMP + 2 H+ + Phosphoenolpyruvate + Phosphate | cytosol | 2.7.9.2 | WP_022669316.1 | -
Glycine-cleavage complex | NAD+ + Dihydrolipolprotein -> H+ + NADH + Lipoylprotein | cytosol | 1.8.1.4 | WP_022664800.1 or (WP_022668632.1 and WP_022668635.1 and WP_022668636.1 and WP_027363128.1) | -
Hexokinase (D-glucose:ATP) | ATP + D-Glucose -> ADP + D-Glucose 6-phosphate + H+ | cytosol | 2.7.1.2 | WP_022665772.1 | -
PEPCK re | GTP + Oxaloacetate -> CO2 + GDP + Phosphoenolpyruvate | cytosol | 4.1.1.32 | WP_022668086.1 | -
Phosphofructokinase (ppi-dependent | D-Fructose 6-phosphate + Diphosphate -> D-Fructose 1,6-bisphosphate + H+ + Phosphate | cytosol | 2.7.1.90 | WP_022668488.1 | -
Fructose-bisphosphate aldolase | D-Fructose 1,6-bisphosphate <-> Dihydroxyacetone phosphate + Glyceraldehyde 3-phosphate | cytosol | 4.1.2.13 | WP_022664531.1 | -
Triose-phosphate isomerase | Dihydroxyacetone phosphate <-> Glyceraldehyde 3-phosphate | cytosol | 5.3.1.1 | WP_022664630.1 or WP_022668495.1 | -
Glyceraldehyde-3-phosphate dehydrogenase | Glyceraldehyde 3-phosphate + NAD+ + Phosphate <-> 3-Phospho-D-glyceroyl phosphate + H+ + NADH | cytosol | 1.2.1.59 | WP_022666298.1 or WP_022668496.1 | -
Glyceraldehyde-3-phosphate dehydrogenase (NAD(P)+) (phosphorylating) | 3-Phospho-D-glyceroyl phosphate + H+ + NADPH -> Glyceraldehyde 3-phosphate + NADP+ + Phosphate | cytosol | 1.2.1.59 | WP_022666298.1 | -
Phosphoglycerate kinase | 3-Phospho-D-glycerate + ATP <-> 3-Phospho-D-glyceroyl phosphate + ADP | cytosol | 2.7.2.3 | WP_022664630.1 | -
Phosphoglycerate mutase | D-Glycerate 2-phosphate <-> 3-Phospho-D-glycerate | cytosol | 5.4.2.12 | WP_022666056.1 or WP_022667592.1 or WP_022668372.1 | -
1,4-alpha-glucan branching enzyme (glycogen -> bglycogen) | Glycogen -> Branching glycogen | cytosol | 2.4.1.18 | WP_022666406.1 | -
Glycogen phosphorylase | Branching glycogen + Phosphate -> D-Glucose 1-phosphate | cytosol | 2.4.1.1 | WP_022667562.1 | -
Glucose-1-phosphate adenylyltransferase | ATP + D-Glucose 1-phosphate + H+ -> ADPglucose + Diphosphate | cytosol | 2.7.7.27 | - | -
Glycogen synthase (ADPGlc) | ADPglucose -> ADP + Glycogen + H+ | cytosol | 2.4.1.21 | WP_022667560.1 or WP_022668843.1 | -
Glycogen phosphorylase | Glycogen + Phosphate -> D-Glucose 1-phosphate | cytosol | - | WP_022666406.1 or WP_022667558.1 or WP_022667559.1 or WP_022667562.1 | -